CDP-diacylglycerol biosynthesis in Helicobacter japonicus

Class: Phospholipid metabolism. Proteins placed by automatic annotation (unreviewed entries).

Sub-pathway: CDP-diacylglycerol from sn-glycerol 3-phosphate
Step 2 of 3: 1-acylglycerol-3-phosphate O-acyltransferase (EC 2.3.1.51). Genes: LS65_007180 (A0A4U8TKG0)
  a 1-acyl-sn-glycero-3-phosphate + an acyl-CoA = a 1,2-diacyl-sn-glycero-3-phosphate + CoA [RHEA:19709]
Step 3 of 3: phosphatidate cytidylyltransferase (EC 2.7.7.41). Genes: LS65_006835 (A0A4U8TMM7)
  a 1,2-diacyl-sn-glycero-3-phosphate + CTP + H(+) = a CDP-1,2-diacyl-sn-glycerol + diphosphate [RHEA:16229]
